EMBL GEMs Pararhizobium antarcticum 59: Transport, Outer Membrane Porin
Organism: Pararhizobium antarcticum 59
82 reactions and 5 genes.
The model file names no subsystems; reactions are grouped by the subsystem or pathway that their identifiers have in BiGG, VMH, KEGG or MetaCyc, so a group may be only a fragment of its pathway.

1. D Glycerate 2 phosphate transport via diffusion extracellular to periplasm (2PGtex)
   D-Glycerate 2-phosphate [extracellular space] ⇌ D-Glycerate 2-phosphate [periplasm]
   Genes: WP_071835689.1

2. 3 hydroxyphenylacetic acid transport via diffusion extracellular to periplasm (3hoxpactex)
   3 Hydroxyphenylacetic acid [extracellular space] ⇌ 3 Hydroxyphenylacetic acid [periplasm]
   Genes: WP_071833393.1 or WP_071835689.1

3. 3 Phospho D glycerate transport via diffusion extracellular to periplasm (3PGtex)
   3-Phospho-D-glycerate [extracellular space] ⇌ 3-Phospho-D-glycerate [periplasm]
   Genes: WP_071835689.1

4. Cisaconitat transport via diffusion extracellular to periplasm (ACONCtex)
   Cis-Aconitate [extracellular space] ⇌ Cis-Aconitate [periplasm]
   Genes: WP_071835689.1

5. Acetate transport via diffusion (extracellular to periplasm) (ACtex)
   Acetate [extracellular space] ⇌ Acetate [periplasm]
   Genes: WP_071834038.1

6. Agmatine transport via diffusion (extracellular to periplasm) (AGMtex)
   Agmatine [extracellular space] ⇌ Agmatine [periplasm]

7. GlcNAc-anhMurNAc transport via diffusion (extracellular to periplasm) (ANHGMtex)
   N-Acetyl-D-glucosamine(anhydrous)N-Acetylmuramic acid [extracellular space] ⇌ N-Acetyl-D-glucosamine(anhydrous)N-Acetylmuramic acid [periplasm]

8. L-arabinose transport via diffusion (extracellular to periplasm) (ARBtex)
   L-Arabinose [extracellular space] ⇌ L-Arabinose [periplasm]

9. Arsenite transport via diffusion (extracellular to periplasm) (ASO3tex)
   Arsenite [extracellular space] ⇌ Arsenite [periplasm]

10. L-aspartate transport via diffusion (extracellular to periplasm) (ASPtex)
   L-Aspartate [extracellular space] ⇌ L-Aspartate [periplasm]

11. Butyrate transport via diffusion (extracellular to periplasm) (BUTtex)
   Butyrate (n-C4:0) [extracellular space] ⇌ Butyrate (n-C4:0) [periplasm]
   Genes: WP_071834038.1

12. Calcium (Ca+2) transport via diffusion (extracellular to periplasm) (CA2tex), EC 3.6.3.8
   Calcium [extracellular space] ⇌ Calcium [periplasm]
   Genes: WP_071834038.1

13. Cadmium (Cd+2) transport via diffusion (extracellular to periplasm) (CD2tex)
   Cadmium [extracellular space] ⇌ Cadmium [periplasm]
   Genes: WP_071834038.1

14. Cellobiose transport transport via diffusion extracellular to periplasm (CLBtex)
   Cellobiose [extracellular space] ⇌ Cellobiose [periplasm]
   Genes: WP_071833393.1 or WP_071835689.1

15. Cellobiose transport via permease (CLBtpp)
   Cellobiose [periplasm] → Cellobiose [cytosol]

16. Chloride (Cl-1) transport via diffusion (extracellular to periplasm) (CLtex)
   Chloride [extracellular space] ⇌ Chloride [periplasm]
   Genes: WP_071834038.1

17. CO2 transport via diffusion (extracellular to periplasm) (CO2tex)
   CO2 [extracellular space] ⇌ CO2 [periplasm]
   Genes: WP_071834038.1

18. Cobalt (Co+2) transport via diffusion (extracellular to periplasm) (COBALT2tex)
   Co2+ [extracellular space] ⇌ Co2+ [periplasm]
   Genes: WP_071834038.1

19. Copper (Cu+2) transport via diffusion (extracellular to periplasm) (CU2tex)
   Cu2+ [extracellular space] ⇌ Cu2+ [periplasm]
   Genes: WP_071834038.1

20. Copper (Cu+1) transport via diffusion (extracellular to periplasm) (CUtex)
   Cu+ [extracellular space] ⇌ Cu+ [periplasm]
   Genes: WP_071834038.1

21. D-Alanine transport via diffusion (extracellular to periplasm) (DALAtex)
   D-Alanine [extracellular space] ⇌ D-Alanine [periplasm]

22. D-arabinose transport via diffusion (extracellular to periplasm) (DARBtex)
   D Arabinose [extracellular space] ⇌ D Arabinose [periplasm]
   Genes: WP_071833393.1 or WP_071835689.1

23. Decanoate transport via diffusion (extracellular to periplasm) (DCAtex)
   Decanoate (n-C10:0) [extracellular space] ⇌ Decanoate (n-C10:0) [periplasm]

24. Deoxyribose transport via diffusion extracellular to periplasm (DRIBtex)
   Deoxyribose [extracellular space] ⇌ Deoxyribose [periplasm]
   Genes: WP_071835689.1

25. Ethanol transport via diffusion (extracellular to periplasm) (ETOHtex)
   Ethanol [extracellular space] ⇌ Ethanol [periplasm]
   Genes: WP_071834038.1

26. Iron (II) transport via diffusion (extracellular to periplasm) (FE2tex)
   Fe2+ [extracellular space] ⇌ Fe2+ [periplasm]
   Genes: WP_071834038.1

27. Iron (III) transport via diffusion (extracellular to periplasm) (FE3tex)
   Fe3+ [extracellular space] ⇌ Fe3+ [periplasm]
   Genes: WP_071834038.1

28. Formamide transport via diffusion extracellular to periplasm (FOAMtex)
   Formamide [extracellular space] ⇌ Formamide [periplasm]
   Genes: WP_071835689.1

29. Formate transport via diffusion (extracellular to periplasm) (FORtex)
   Formate [extracellular space] ⇌ Formate [periplasm]
   Genes: WP_071834038.1

30. Fumarate transport via diffusion (extracellular to periplasm) (FUMtex)
   Fumarate [extracellular space] ⇌ Fumarate [periplasm]

31. Glycero-3-phosphocholine transport via diffusion (extracellular to periplasm) (G3PCtex)
   Sn-Glycero-3-phosphocholine [extracellular space] ⇌ Sn-Glycero-3-phosphocholine [periplasm]

32. Glycero-3-phospho-1-inositol transport via diffusion (extracellular to periplasm) (G3PItex)
   Sn-Glycero-3-phospho-1-inositol [extracellular space] ⇌ Sn-Glycero-3-phospho-1-inositol [periplasm]

33. Glycerophosphserine transport via diffusion (extracellular to periplasm) (G3PStex)
   Glycerophosphoserine [extracellular space] ⇌ Glycerophosphoserine [periplasm]

34. L-galactonate transport via diffusion (extracellular to periplasm) (GALCTNLtex)
   L-Galactonate [extracellular space] ⇌ L-Galactonate [periplasm]

35. Glucose transport via diffusion (extracellular to periplasm) (GLCtex)
   D-Glucose [extracellular space] ⇌ D-Glucose [periplasm]

36. D-glucuronat transport via diffusion (extracellular to periplasm) (GLCURtex)
   D-Glucuronate [extracellular space] ⇌ D-Glucuronate [periplasm]
   Genes: WP_071834038.1

37. Glycine betaine transport via diffusion (extracellular to periplasm) (GLYBtex)
   Glycine betaine [extracellular space] ⇌ Glycine betaine [periplasm]

38. Glycerol-2-phosphate transport via diffusion (extracellular to periplasm) (GLYC2Ptex)
   Glycerol 2-phosphate [extracellular space] ⇌ Glycerol 2-phosphate [periplasm]

39. Glycerol transport via diffusion (extracellular to periplasm) (GLYCtex)
   Glycerol [extracellular space] ⇌ Glycerol [periplasm]
   Genes: WP_071834038.1

40. Glycine transport via diffusion (extracellular to periplasm) (GLYtex)
   Glycine [extracellular space] ⇌ Glycine [periplasm]

41. H2O transport via diffusion (extracellular to periplasm) (H2Otex)
   H2O [extracellular space] ⇌ H2O [periplasm]
   Genes: WP_071834038.1 or WP_071834890.1 or WP_071835835.1 (can also be spontaneous)

42. Hydrogen transport via diffusion (extracellular to periplasm) (H2tex)
   H2 [extracellular space] ⇌ H2 [periplasm]
   Genes: WP_071834038.1

43. L-histidine transport via diffusion (extracellular to periplasm) (HIStex)
   L-Histidine [extracellular space] ⇌ L-Histidine [periplasm]

44. Proton transport via diffusion (extracellular to periplasm) (Htex)
   H+ [extracellular space] ⇌ H+ [periplasm]
   Genes: WP_071834038.1

45. Hypoxanthine transport via diffusion (extracellular to periplasm) (HYXNtex)
   Hypoxanthine [extracellular space] ⇌ Hypoxanthine [periplasm]
   Genes: WP_071834038.1

46. Citrate transport via diffusion extracellular to periplasm (ICITtex)
   Isocitrate [extracellular space] ⇌ Isocitrate [periplasm]
   Genes: WP_071835689.1

47. L-isoleucine transport via diffusion (extracellular to periplasm) (ILEtex)
   L-Isoleucine [extracellular space] ⇌ L-Isoleucine [periplasm]
   Genes: WP_071834038.1

48. Potassium transport via diffusion (extracellular to periplasm) (Ktex)
   Potassium [extracellular space] ⇌ Potassium [periplasm]
   Genes: WP_071834038.1

49. L-leucine transport via diffusion (extracellular to periplasm) (LEUtex)
   L-Leucine [extracellular space] ⇌ L-Leucine [periplasm]
   Genes: WP_071834038.1

50. L-lysine transport via diffusion (extracellular to periplasm) (LYStex)
   L-Lysine [extracellular space] ⇌ L-Lysine [periplasm]
   Genes: WP_071834038.1

51. D-Malate transport via diffusion (extracellular to periplasm) (MALDtex)
   D-Malate [extracellular space] ⇌ D-Malate [periplasm]

52. Melibiose transport via diffusion (extracellular to periplasm) (MELIBtex)
   Melibiose [extracellular space] ⇌ Melibiose [periplasm]

53. Methanol transport via diffusion (extracellular to periplasm) (MEOHtex)
   Methanol [extracellular space] ⇌ Methanol [periplasm]
   Genes: WP_071834038.1

54. L-methionine transport via diffusion (extracellular to periplasm) (METtex)
   L-Methionine [extracellular space] ⇌ L-Methionine [periplasm]

55. Magnesium (Mg+2) transport via diffusion (extracellular to periplasm) (MG2tex)
   Magnesium [extracellular space] ⇌ Magnesium [periplasm]
   Genes: WP_071834038.1

56. Manganese (Mn+2) transport via diffusion (extracellular to periplasm) (MNtex)
   Mn2+ [extracellular space] ⇌ Mn2+ [periplasm]
   Genes: WP_071834038.1

57. Molybdate transport via diffusion (extracellular to periplasm) (MOBDtex)
   Molybdate [extracellular space] ⇌ Molybdate [periplasm]
   Genes: WP_071834038.1

58. Sodium transport via diffusion (extracellular to periplasm) (NAtex)
   Sodium [extracellular space] ⇌ Sodium [periplasm]
   Genes: WP_071834038.1

59. Ammonia transport via diffusion (extracellular to periplasm) (NH4tex)
   Ammonium [extracellular space] ⇌ Ammonium [periplasm]
   Genes: WP_071834038.1 (can also be spontaneous)

60. Nickel transport via diffusion (extracellular to periplasm) (NI2tex)
   Nickel [extracellular space] ⇌ Nickel [periplasm]
   Genes: WP_071834038.1

61. Nitrite transport via diffusion (extracellular to periplasm) (NO2tex)
   Nitrite [extracellular space] ⇌ Nitrite [periplasm]
   Genes: WP_071834038.1

62. Nitrate transport via diffusion (extracellular to periplasm) (NO3tex)
   Nitrate [extracellular space] ⇌ Nitrate [periplasm]
   Genes: WP_071834038.1

63. Oxaloacetate transport via diffusion extracellular to periplasm (OAAtex), EC 5.3.2.2
   Oxaloacetate [extracellular space] ⇌ Oxaloacetate [periplasm]
   Genes: WP_071835689.1

64. Octanoate transport via diffusion (extracellular to periplasm) (OCTAtex)
   Octanoate (n-C8:0) [extracellular space] ⇌ Octanoate (n-C8:0) [periplasm]

65. Ornithine transport via diffusion (extracellular to periplasm) (ORNtex)
   Ornithine [extracellular space] ⇌ Ornithine [periplasm]

66. Orotate transport via diffusion (extracellular to periplasm) (OROTtex)
   Orotate [extracellular space] ⇌ Orotate [periplasm]

67. Phosphate transport via diffusion (extracellular to periplasm) (PItex)
   Phosphate [extracellular space] ⇌ Phosphate [periplasm]
   Genes: WP_071834038.1

68. Propionate transport via diffusion (PPAtex)
   Propionate (n-C3:0) [extracellular space] ⇌ Propionate (n-C3:0) [periplasm]
   Genes: WP_071834038.1

69. 3-phenylpropionate transport via diffusion (extracellular to periplasm) (PPPNtex)
   Phenylpropanoate [extracellular space] ⇌ Phenylpropanoate [periplasm]

70. L-Prolinylglycine transport via diffusion (extracellular to periplasm) (PROGLYtex)
   L-Prolinylglycine [extracellular space] ⇌ L-Prolinylglycine [periplasm]

71. Pyruvate transport via diffusion (extracellular to periplasm) (PYRtex)
   Pyruvate [extracellular space] ⇌ Pyruvate [periplasm]
   Genes: WP_071834038.1

72. Raffinose transport transport via diffusion extracellular to periplasm (RAFFtex)
   Raffinose [extracellular space] ⇌ Raffinose [periplasm]
   Genes: WP_071833393.1 or WP_071835689.1

73. Ribose transport via diffusion (extracellular to periplasm) (RIBtex)
   D-Ribose [extracellular space] ⇌ D-Ribose [periplasm]

74. L-serine transport via diffusion (extracellular to periplasm) (SERtex)
   L-Serine [extracellular space] ⇌ L-Serine [periplasm]

75. Sulfite transport via diffusion (extracellular to periplasm) (SO3tex)
   Sulfite [extracellular space] ⇌ Sulfite [periplasm]
   Genes: WP_071834038.1

76. Sulfate transport via diffusion (extracellular to periplasm) (SO4tex)
   Sulfate [extracellular space] ⇌ Sulfate [periplasm]
   Genes: WP_071834038.1

77. Sucrose transport transport via diffusion (extracellular to periplasm) (SUCRtex)
   Sucrose [extracellular space] ⇌ Sucrose [periplasm]

78. Taurine transport via diffusion (extracellular to periplasm) (TAURtex)
   Taurine [extracellular space] ⇌ Taurine [periplasm]
   Genes: WP_071834038.1

79. Tetrathionate transport via diffusion extracellular to periplasm (TETtex)
   Tetrathionate [extracellular space] ⇌ Tetrathionate [periplasm]
   Genes: WP_071835689.1

80. Thiosulfate transport via diffusion (extracellular to periplasm) (TSULtex)
   Thiosulfate [extracellular space] ⇌ Thiosulfate [periplasm]
   Genes: WP_071834038.1

81. L-valine transport via diffusion (extracellular to periplasm) (VALtex)
   L-Valine [extracellular space] ⇌ L-Valine [periplasm]
   Genes: WP_071834038.1

82. Zinc (Zn+2) transport via diffusion (extracellular to periplasm) (Zn2tex)
   Zinc [extracellular space] ⇌ Zinc [periplasm]
   Genes: WP_071834038.1

Genes: WP_071835689.1, WP_071833393.1, WP_071834038.1, WP_071834890.1, WP_071835835.1